# Phytohormone action > abscisic acid > biosynthesis > abscisic aldehyde oxidase

Organism: Capsicum annuum
Source: MapMan bin assignment (PLAZA 5.0)

Genes assigned to this bin (6):
CAN.G439.9, CAN.G439.13, CAN.G794.6, CAN.G439.8, CAN.G439.17, CAN.G439.26

Identifier: 11.1.1.7
Parent bin: Phytohormone action > abscisic acid > biosynthesis
